Pathway: Nitrogen metabolism - Pseudomonas sessilinigenes
KEGG pathway psep00910
Organism: Pseudomonas sessilinigenes (Prokaryotes > Bacteria > other Gammaproteobacteria > Pseudomonas)
Genes are placed on KEGG's reference pathway by orthology. The organism may not use every step.
Class: Metabolism > Energy metabolism

The biological process of the nitrogen cycle is a complex interplay among many microorganisms catalyzing different reactions, where nitrogen is found in various oxidation states ranging from +5 in nitrate to -3 in ammonia. The core nitrogen cycle involves four reduction pathways and two oxidation pathways. Nitrogen fixation is the process of reducing atmospheric molecular nitrogen to ammonia, a biologically useful reduced form incorporated into amino acids and other vital compounds. The ability of fixing atmospheric nitrogen by the nitrogenase enzyme complex is present in restricted prokaryotes (diazotrophs). The other reduction pathways are assimilatory nitrate reduction and dissimilatory nitrate reduction both for conversion to ammonia, and denitrification. Denitrification is a respiration in which nitrate or nitrite is reduced as a terminal electron acceptor under low oxygen or anoxic conditions, producing gaseous nitrogen compounds (N2, NO and N2O) to the atmosphere. The two oxidation pathways are nitrification and anaerobic ammonium oxidation (anammox). Nitrification is the oxidation of ammonia (NH3) with oxygen into nitrite followed by the oxidation of nitrite into nitrate. The first step is performed by ammonia-oxidizing microorganisms (e.g., Nitrosomonas and Nitrosococcus) and the second step by nitrite-oxidizing microorganisms (e.g., Nitrobacter). Anammox is a biochemical process of oxidizing ammonium (NH4+) into dinitrogen gas (N2) using nitrite as an electron acceptor. It occurs in the anammoxosome, a membrane bound compartment inside the cytoplasm, of anammox bacteria (e.g., Planctomycetes).

Assimilatory nitrate reduction, nitrate => ammonia (module M00531, complete in this genome)
1. Nitrate <=> Nitrite. Nitrite + Acceptor + H2O <=> Nitrate + Reduced acceptor (R00798, EC 1.7.99.-). Catalysed by nitrate reductase / nitrite oxidoreductase, alpha subunit: C4K39_2897; nitrate reductase / nitrite oxidoreductase, beta subunit: C4K39_2898; assimilatory nitrate reductase catalytic subunit: C4K39_1969; nitrate reductase gamma subunit: C4K39_2900.
2. Nitrite => Ammonia. Ammonia + 3 NAD+ + 2 H2O <=> Nitrite + 3 NADH + 3 H+ (R00787, EC 1.7.1.4). Catalysed by nitrite reductase [NAD(P)H] small subunit: C4K39_1970; nitrite reductase [NAD(P)H] large subunit: C4K39_1971. Alternatively: Ammonia + 3 NADP+ + 2 H2O <=> Nitrite + 3 NADPH + 3 H+ (R00789, EC 1.7.1.4). Catalysed by nitrite reductase [NAD(P)H] small subunit: C4K39_1970; nitrite reductase [NAD(P)H] large subunit: C4K39_1971.

Denitrification, nitrate => nitrogen (module M00529, partly present)
1. Nitrate <=> Nitrite. Reaction R00798 (C4K39_2897, C4K39_2898, C4K39_1969, C4K39_2900), as in step 1 of module M00531.
2. Nitrite => Nitric oxide. Nitric oxide + H2O + Ferricytochrome c <=> Nitrite + Ferrocytochrome c + H+ (R00783, EC 1.7.2.1). Catalysed by nitrite reductase (NO-forming) / hydroxylamine reductase: C4K39_2872. Alternatively: Nitric oxide + H2O + Oxidized azurin <=> Nitrite + Reduced azurin + H+ (R00785, EC 1.7.2.1). Catalysed by nitrite reductase (NO-forming) / hydroxylamine reductase: C4K39_2872.
3. Nitric oxide => Nitrous oxide. 2 Nitric oxide + 2 Ferrocytochrome c + 2 H+ <=> Nitrous oxide + 2 Ferricytochrome c + H2O (R00294, EC 1.7.2.5). Catalysed by nitric oxide reductase subunit C: C4K39_2876; nitric oxide reductase subunit B: C4K39_2877.
4. Nitrous oxide => Nitrogen. Reaction R02804. No gene is listed for this step.

Further reactions
  Nitrate => Nitrite. Nitrate + Hydroquinone <=> Nitrite + Quinone + H2O (R09497, EC 1.7.5.1). Catalysed by nitrate reductase / nitrite oxidoreductase, alpha subunit: C4K39_2897; nitrate reductase / nitrite oxidoreductase, beta subunit: C4K39_2898; nitrate reductase gamma subunit: C4K39_2900.
  Carbamoyl phosphate => Carbamate. ATP + Carbamate <=> ADP + Carbamoyl phosphate (R01395, EC 2.7.2.2). Catalysed by carbamate kinase: C4K39_3241.
  Ammonia => L-Glutamine. ATP + L-Glutamate + Ammonia <=> ADP + Orthophosphate + L-Glutamine (R00253, EC 6.3.1.2). Catalysed by glutamine synthetase: C4K39_0392, C4K39_2238, C4K39_2386, C4K39_2556, C4K39_3016, C4K39_3386, C4K39_3732, C4K39_3734.
  L-Glutamate <=> Ammonia. L-Glutamate + NAD+ + H2O <=> 2-Oxoglutarate + Ammonia + NADH + H+ (R00243, EC 1.4.1.2). Catalysed by glutamate dehydrogenase: C4K39_5300.
  L-Glutamate <=> Ammonia. L-Glutamate + NADP+ + H2O <=> 2-Oxoglutarate + Ammonia + NADPH + H+ (R00248, EC 1.4.1.13, 1.4.1.4). Catalysed by glutamate dehydrogenase (NADP+): C4K39_4312; glutamate synthase (NADPH) large chain: C4K39_0457; glutamate synthase (NADPH) small chain: C4K39_0458.
  L-Glutamine => L-Glutamate. 2 L-Glutamate + NADP+ <=> L-Glutamine + 2-Oxoglutarate + NADPH + H+ (R00114, EC 1.4.1.13). Catalysed by glutamate synthase (NADPH) large chain: C4K39_0457; glutamate synthase (NADPH) small chain: C4K39_0458.
  CO2 => HCO3-. HCO3- + H+ <=> CO2 + H2O (R10092, EC 4.2.1.1). Catalysed by carbonic anhydrase: C4K39_1570, C4K39_4417, C4K39_5458.
  HCO3- + Cyanate => Carbamate. Cyanate + H+ + HCO3- <=> CO2 + Carbamate (R03546, EC 4.2.1.104). Catalysed by cyanate lyase: C4K39_1569.
  Hydroxylamine => Ammonia. Ammonia + NAD+ + H2O <=> Hydroxylamine + NADH + H+ (R00143, EC 1.7.99.1). Catalysed by nitrite reductase (NO-forming) / hydroxylamine reductase: C4K39_2872.
  2-Nitropropane => Nitrite. Ethylnitronate + Oxygen + Reduced FMN <=> Acetaldehyde + Nitrite + FMN + H2O (R00025, EC 1.13.12.16). Catalysed by nitronate monooxygenase: C4K39_4053, C4K39_5383.
  Nitrile => Ammonia. Nitrile + 2 H2O <=> Carboxylate + Ammonia (R00540, EC 3.5.5.1). Catalysed by nitrilase: C4K39_4245, C4K39_5172.

Other genes on the map
  C4K39_1973: Nitrate/nitrite transporter [K02575]
  C4K39_2895: Nitrate/nitrite transporter NarK [K02575]
  C4K39_2896: Nitrate/nitrite transporter NarK [K02575]

Compounds on the reference map, across all species
Oxygen; CO2; Ammonia; L-Glutamate; Formate; L-Glutamine; Nitrite; Carbamoyl phosphate; Hydroxylamine; Nitrate; HCO3-; Formamide; Nitric oxide; Nitrogen; Nitrile; Nitrous oxide; Cyanate; Carbamate; Hydrazine; Nitroalkane

Modules complete in this genome
  Assimilatory nitrate reduction, nitrate => ammonia (M00531)

Related pathways
  Arginine biosynthesis; Alanine, aspartate and glutamate metabolism; Cyanoamino acid metabolism; Glyoxylate and dicarboxylate metabolism; Methane metabolism; Other carbon fixation pathways
